(R)-pantothenate biosynthesis in Phytophthora megakarya

Class: Cofactor biosynthesis. Proteins placed by automatic annotation (unreviewed entries).

Sub-pathway: (R)-pantoate from 3-methyl-2-oxobutanoate
Step 1 of 2: 3-methyl-2-oxobutanoate hydroxymethyltransferase (EC 2.1.2.11). Genes: PHMEG_0005202 (A0A225WTF7)
  (6R)-5,10-methylene-5,6,7,8-tetrahydrofolate + 3-methyl-2-oxobutanoate + H2O = 2-dehydropantoate + (6S)-5,6,7,8-tetrahydrofolate [RHEA:11824]

Sub-pathway: (R)-pantothenate from (R)-pantoate and beta-alanine
Step 1 of 1: pantoate--beta-alanine ligase (AMP-forming) (EC 6.3.2.1). Genes: PHMEG_00012992 (A0A225W919)
  (R)-pantoate + beta-alanine + ATP = (R)-pantothenate + AMP + diphosphate + H(+) [RHEA:10912]
